External stimuli response > symbiont > symbiosis signalling pathway > NSP1-NSP2 nodulation initiation complex > component NSP2
Zoysia japonica ssp. nagirizaki, MapMan bin assignment (PLAZA 5.0)

Identifier: 26.10.1.6.2
Parent bin: External stimuli response > symbiont > symbiosis signalling pathway > NSP1-NSP2 nodulation initiation complex

Genes assigned to this bin (3):
- Zjn_sc00002.1.g07190.1.sm.mk
- Zjn_sc00003.1.g05760.1.am.mk
- Zjn_sc00019.1.g01270.1.am.mk
